Vasopressin-regulated water reabsorption - Saimiri boliviensis boliviensis (Bolivian squirrel monkey)
KEGG pathway sbq04962
Organism: Saimiri boliviensis boliviensis (Bolivian squirrel monkey) (Eukaryotes > Animals > Mammals > Primates)
The steps and any description are KEGG's general ones. This genome's genes are matched to them by orthology.
Class: Organismal Systems > Excretory system

[Interactions and regulation (reference wiring, genes placed by orthology)]
- VAMP2 binds STX4.
- AVPR2 activates GNAS/104652116 [GNAS].
- GNAS/104652116 [GNAS] activates ADCY6/ADCY3/ADCY9.
- ADCY6/ADCY3/ADCY9 activates 3',5'-Cyclic AMP.
- 3',5'-Cyclic AMP activates PRKACA group (PRKACA, PRKACG, PRKACB, 101034152 [PKA]).
- PRKACA group activates ARHGDIA/ARHGDIB/ARHGDIG and CREB1 group (CREB1, CREB3L3, CREB3L4, CREB3L2, CREB3L1, CREB3, CREB5).
- PRKACA group activates AQP2 by phosphorylation.
- CREB1 group induces expression of AQP2.

[Genes]
- AVPR2 (101035137): vasopressin V2 receptor [K04228]
- 101034152: cAMP-dependent protein kinase catalytic subunit gamma-like [K04345; EC 2.7.11.11]
- PRKACA (101036705): cAMP-dependent protein kinase catalytic subunit alpha isoform X1 [K04345; EC 2.7.11.11]
- PRKACG (101043989): cAMP-dependent protein kinase catalytic subunit gamma isoform X1 [K04345; EC 2.7.11.11]
- PRKACB (101047300): cAMP-dependent protein kinase catalytic subunit beta isoform X1 [K04345; EC 2.7.11.11]
- GNAS (101043452): guanine nucleotide-binding protein G(s) subunit alpha isoforms XLas isoform X1 [K04632]
- 104652116: neuroendocrine secretory protein 55 [K04632]
- DCTN1 (101052733): dynactin subunit 1 isoform X6 [K04648]
- CREB1 (101034085): cyclic AMP-responsive element-binding protein 1 isoform X1 [K05870]
- NSF (101047038): vesicle-fusing ATPase [K06027; EC 3.6.4.6]
- RAB5A (101034494): ras-related protein Rab-5A [K07887]
- 101046115: ras-related protein Rab-5B [K07888]
- RAB5C (101045231): ras-related protein Rab-5C [K07889]
- RAB11A (101031948): ras-related protein Rab-11A [K07904]
- RAB11B (101039329): ras-related protein Rab-11B [K07905]
- ADCY3 (101040601): adenylate cyclase type 3 [K08043; EC 4.6.1.1]
- ADCY6 (101037803): adenylate cyclase type 6 isoform X2 [K08046; EC 4.6.1.1]
- ADCY9 (101052034): adenylate cyclase type 9 isoform X2 [K08049; EC 4.6.1.1]
- CREB5 (101054090): cyclic AMP-responsive element-binding protein 5 isoform X1 [K09047]
- CREB3L3 (101036473): cyclic AMP-responsive element-binding protein 3-like protein 3 isoform X1 [K09048]
- CREB3L4 (101041199): cyclic AMP-responsive element-binding protein 3-like protein 4 isoform X4 [K09048]
- CREB3L2 (101042795): cyclic AMP-responsive element-binding protein 3-like protein 2 isoform X1 [K09048]
- CREB3L1 (101044974): cyclic AMP-responsive element-binding protein 3-like protein 1 [K09048]
- CREB3 (101052885): cyclic AMP-responsive element-binding protein 3 [K09048]
- AQP2 (101027502): aquaporin-2 [K09865]
- AQP4 (101038415): aquaporin-4 [K09866]
- AQP3 (101049644): aquaporin-3 [K09876]
- DYNC1H1 (101035437): LOW QUALITY PROTEIN: cytoplasmic dynein 1 heavy chain 1 [K10413]
- DYNC2H1 (101050061): cytoplasmic dynein 2 heavy chain 1 isoform X2 [K10414]
- DYNC1I2 (101048157): cytoplasmic dynein 1 intermediate chain 2 isoform X1 [K10415]
- DYNC1I1 (101049825): cytoplasmic dynein 1 intermediate chain 1 isoform X2 [K10415]
- DYNC1LI1 (101036323): cytoplasmic dynein 1 light intermediate chain 1 [K10416]
- DYNC1LI2 (101045403): cytoplasmic dynein 1 light intermediate chain 2 [K10416]
- DYNC2LI1 (101032399): cytoplasmic dynein 2 light intermediate chain 1 isoform X1 [K10417]
- DYNLL2 (101048973): dynein light chain 2, cytoplasmic [K10418]
- 104652471: dynein light chain 1, cytoplasmic-like [K10418]
- DCTN2 (101033772): dynactin subunit 2 isoform X2 [K10424]
- DCTN4 (101046132): dynactin subunit 4 isoform X2 [K10426]
- DCTN5 (101037918): dynactin subunit 5 [K10427]
- DCTN6 (101043693): dynactin subunit 6 [K10428]
- ARHGDIA (101034640): rho GDP-dissociation inhibitor 1 isoform X1 [K12462]
- ARHGDIB (101042404): rho GDP-dissociation inhibitor 2 [K12462]
- ARHGDIG (104651461): rho GDP-dissociation inhibitor 3 [K12462]
- STX4 (101040135): syntaxin-4 isoform X1 [K13502]
- VAMP2 (101050658): vesicle-associated membrane protein 2 isoform X2 [K13504]
